A KEGG organism pathway
Organism: Fusarium musae (Eukaryotes > Fungi > Ascomycetes > Sordariomycetes)
Genes are placed on KEGG's reference pathway by orthology. The organism may not use every step.

[Interactions and regulation (reference wiring, genes placed by orthology)]
* CKI2 inhibits J7337_005126 [STE2] and J7337_002453 [STE3] by phosphorylation.
* RSP5 inhibits J7337_005126 [STE2] and J7337_002453 [STE3] by ubiquitination.
* J7337_004623 [RGA1_2] inhibits CDC42.
* CDC42 activates the complex of MST20 + J7337_002725 [CLA4] and J7337_006920 [BNI1].
* J7337_004555 [BEM1] binds CDC42, the complex of MST20 + J7337_002725 [CLA4] and J7337_006128 [CDC24].
* J7337_006128 [CDC24] activates CDC42.
* MST20 activates J7337_009663 [STE11] by phosphorylation.
* J7337_009663 [STE11] activates J7337_005541 [STE7] by phosphorylation.
* J7337_005541 [STE7] activates J7337_007097 [ERK] by phosphorylation.
* J7337_007097 [ERK] activates J7337_006920 [BNI1] and J7337_002496 [STE12] by phosphorylation.
* J7337_002496 [STE12] binds J7337_008318 [MCM1].
* J7337_011560 [STE50] binds J7337_009663 [STE11].
* J7337_000264 [PTP2_3] inhibits J7337_007097 [ERK] by dephosphorylation.
* J7337_002749 [MSG5] inhibits J7337_007097 [ERK] by dephosphorylation.
* The complex of GNG1 + GB1 activates the complex of MST20 + J7337_002725 [CLA4].
* J7337_009791 [PDPK1] activates PKC1 by phosphorylation.
* PKC1 activates J7337_007035 [BCK1] by phosphorylation.
* J7337_007035 [BCK1] activates J7337_002481 [MKK1_2] by phosphorylation.
* J7337_002481 [MKK1_2] activates SPM1_2 by phosphorylation.
* SPM1_2 activates J7337_003768 [RLM1] by phosphorylation.
* SPM1_2 activates J7337_002474 [PAF1].
* SPM1_2 indirectly inhibits J7337_000952 [MIH1].
* J7337_000952 [MIH1] activates the complex of CDC2_1/CDC2_2 + J7337_000602 [CLB2] by dephosphorylation.
* J7337_002474 [PAF1] induces expression of J7337_007162 [1,3-beta-glucan synthase].
* J7337_003768 [RLM1] induces expression of J7337_007162 [1,3-beta-glucan synthase].
* J7337_000264 [PTP2_3] inhibits SPM1_2 by dephosphorylation.
* J7337_002749 [MSG5] inhibits SPM1_2 by dephosphorylation.
* J7337_009492 [WSC]/J7337_009859 [WSC] activates J7337_008600 [ROM1_2].
* J7337_008600 [ROM1_2] activates J7337_011868 [RHOA].
* J7337_011868 [RHOA] activates PKC1 and J7337_006920 [BNI1].
* J7337_009604 [SAC7] inhibits J7337_011868 [RHOA].
* SHO1 activates CDC42.
* SHO1 binds J7337_009663 [STE11], J7337_011560 [STE50] and J7337_008323 [PBS2].
* CDC42 activates the complex of J7337_002725 [CLA4] + MST20.
* CDC42 binds J7337_011560 [STE50].
* The complex of J7337_002725 [CLA4] + MST20 activates J7337_009663 [STE11] by phosphorylation.
* J7337_009663 [STE11] activates J7337_008323 [PBS2] by phosphorylation.
* J7337_008323 [PBS2] activates HOG1 by phosphorylation.
* HOG1 inhibits J7337_005774 [SKO1] and J7337_009823 [PRMT5] by phosphorylation.
* J7337_005774 [SKO1] activates the complex of J7337_006994 [SSN6] + RCO1.
* J7337_009823 [PRMT5] inhibits J7337_005894 [SWE1].
* J7337_005894 [SWE1] inhibits the complex of CDC2_1/CDC2_2 + J7337_000602 [CLB2] by phosphorylation.
* J7337_005749 [OPY2] binds J7337_011560 [STE50].
* J7337_005680 [SLN1] activates J7337_011832 [YPD1] by phosphorylation.
* J7337_011832 [YPD1] inhibits J7337_008897 [SSK1] by phosphorylation.
* J7337_008897 [SSK1] activates J7337_001126 [SSK2] by phosphorylation.
* J7337_001126 [SSK2] activates J7337_008323 [PBS2] by phosphorylation.
* J7337_011571 [PTC1] inhibits HOG1 by dephosphorylation.
* J7337_000264 [PTP2_3] inhibits HOG1 by dephosphorylation.
* SHO1 activates J7337_006128 [CDC24].
* CDC42 activates MST20 and J7337_000651 [YWHAE]/J7337_002610 [YWHAE].
* J7337_000651 [YWHAE]/J7337_002610 [YWHAE] activates MST20.
* J7337_011560 [STE50] activates J7337_009663 [STE11].
* J7337_005749 [OPY2] activates J7337_011560 [STE50].
* J7337_002496 [STE12] binds J7337_001337 [TEAD].

[Genes]
* J7337_005126: hypothetical protein [K11213]
* J7337_002453: hypothetical protein [K04627]
* CKI2 (J7337_005622): Casein kinase I 2 [K02218; EC 2.7.11.1]
* RSP5 (J7337_005850): NEDD4 E3 ubiquitin-protein ligase [K10591; EC 2.3.2.26]
* GB1 (J7337_011564): Guanine nucleotide-binding protein subunit beta [K04536]
* GNG1 (J7337_002418): Guanine nucleotide-binding protein subunit gamma [K07973]
* J7337_004590: hypothetical protein [K19838]
* J7337_012467: hypothetical protein [K19838]
* J7337_006128: hypothetical protein [K11236]
* CDC42 (J7337_009702): Rho GTPase [K04393]
* J7337_004623: hypothetical protein [K19839]
* J7337_004555: hypothetical protein [K11237]
* MST20 (J7337_004048): Serine/threonine-protein kinase mst20 [K04409; EC 2.7.11.1]
* J7337_002725: hypothetical protein [K19833; EC 2.7.11.1]
* J7337_006920: hypothetical protein [K11238]
* J7337_009663: hypothetical protein [K11228; EC 2.7.11.25]
* J7337_011560: hypothetical protein [K19841]
* J7337_005541: hypothetical protein [K11226; EC 2.7.12.2]
* J7337_007097: hypothetical protein [K04371; EC 2.7.11.24]
* J7337_000264: hypothetical protein [K19806; EC 3.1.3.48]
* J7337_002749: hypothetical protein [K11240; EC 3.1.3.48]
* J7337_002496: hypothetical protein [K11215]
* J7337_008318: hypothetical protein [K12412]
* CDC2_1 (J7337_008483): Cell division control protein 2 [K04563; EC 2.7.11.22]
* CDC2_2 (J7337_013404): Cell division control protein 2 [K04563; EC 2.7.11.22]
* J7337_009492: hypothetical protein [K11244]
* J7337_009859: hypothetical protein [K11244]
* J7337_008600: hypothetical protein [K19842]
* J7337_000734: hypothetical protein [K00888; EC 2.7.1.67]
* J7337_009864: hypothetical protein [K00889; EC 2.7.1.68]
* J7337_011868: hypothetical protein [K04513]
* J7337_009604: hypothetical protein [K19845]
* PKC1 (J7337_004517): Serine/threonine kinase [K02677; EC 2.7.11.13]
* J7337_009791: hypothetical protein [K06276; EC 2.7.11.1]
* J7337_007035: hypothetical protein [K11229; EC 2.7.11.25]
* J7337_002481: hypothetical protein [K08294; EC 2.7.12.2]
* SPM1_2 (J7337_005945): Subtilisin-like proteinase Spm1 [K04464; EC 2.7.11.24]
* J7337_003768: hypothetical protein [K09265]
* J7337_007162: hypothetical protein [K00706; EC 2.4.1.34]
* J7337_002474: hypothetical protein [K15174]
* J7337_000952: hypothetical protein [K02555; EC 3.1.3.48]
* J7337_000602: hypothetical protein [K23469]
* SHO1 (J7337_003989): Transmembrane osmosensor [K11246]
* J7337_005749: hypothetical protein [K19850]
* J7337_005680: hypothetical protein [K11231; EC 2.7.13.3]
* J7337_011832: hypothetical protein [K11232]
* J7337_008897: hypothetical protein [K11233]
* J7337_001126: hypothetical protein [K11230; EC 2.7.11.25]
* J7337_008323: hypothetical protein [K11227; EC 2.7.12.2]
* HOG1 (J7337_004170): MAPK protein hog1 [K04441; EC 2.7.11.24]
* J7337_011571: hypothetical protein [K19704; EC 3.1.3.16]
* GLD1_1 (J7337_004775): mitochondrial glycerol dehydrogenase Gld1 [K00006; EC 1.1.1.8]
* CAT1 (J7337_002190): catalase A [K03781; EC 1.11.1.6]
* J7337_002248: hypothetical protein [K03781; EC 1.11.1.6]
* J7337_003369: hypothetical protein [K03781; EC 1.11.1.6]
* J7337_004790: hypothetical protein [K03781; EC 1.11.1.6]
* J7337_006271: hypothetical protein [K03781; EC 1.11.1.6]
* J7337_007340: hypothetical protein [K03781; EC 1.11.1.6]
* J7337_005774: hypothetical protein [K09051]
* J7337_006994: hypothetical protein [K06665]
* RCO1 (J7337_005221): transcriptional regulatory protein rco1 [K06666]
* J7337_009823: hypothetical protein [K02516; EC 2.1.1.320]
* J7337_005894: hypothetical protein [K03114; EC 2.7.11.1]
* J7337_000651: hypothetical protein [K06630]
* J7337_002610: hypothetical protein [K06630]
* J7337_001337: hypothetical protein [K09448]

The pathway described above: MAPK signaling pathway - yeast - Fusarium musae
KEGG pathway fmu04011
Class: Environmental Information Processing > Signal transduction
